A KEGG organism pathway
Organism: Cyclonatronum proteinivorum (Prokaryotes > Bacteria > Balneolota > Cyclonatronum)
Derived from the reference map by orthology, which does not show that the pathway is active here.

Reaction sequence 1:
1) Acetyl-CoA <=> Acetyl phosphate. Acetyl-CoA + Orthophosphate <=> CoA + Acetyl phosphate (R00230, EC 2.3.1.8). Catalysed by phosphate acetyltransferase: CYPRO_1593.
2) Acetyl phosphate <=> Acetate. ATP + Acetate <=> ADP + Acetyl phosphate (R00315, EC 2.7.2.1). Catalysed by acetate kinase: CYPRO_1540.

Further reactions:
- Taurine => 5-L-Glutamyl-taurine. (5-L-Glutamyl)-peptide + Taurine <=> Peptide + 5-L-Glutamyl-taurine (R01687, EC 2.3.2.2). Catalysed by gamma-glutamyltranspeptidase / glutathione hydrolase: CYPRO_0727, CYPRO_2845, CYPRO_2503.
- L-Alanine <=> Pyruvate. L-Alanine + NAD+ + H2O <=> Pyruvate + Ammonia + NADH + H+ (R00396, EC 1.4.1.1). Catalysed by alanine dehydrogenase: CYPRO_0314, CYPRO_1558, CYPRO_1751.

This pathway is Taurine and hypotaurine metabolism - Cyclonatronum proteinivorum.
KEGG pathway cprv00430
Class: Metabolism > Metabolism of other amino acids

Modules complete in this genome:
- Phosphate acetyltransferase-acetate kinase pathway, acetyl-CoA => acetate (M00579)
